Canonical NF-kB pathway
Organism: Mus musculus. WikiPathways WP4562.
This pathway was inferred from Homo sapiens pathway WP4562.gpml (WP4562_r141034) with a 100.0% conversion rate.
Classified as: nuclear factor kappa B signaling pathway

The canonical NF-KB pathway is induced by the ligand-dependent activation of a variety of receptors. Stimulus-dependent activation of the IKK complex results in the phosphorylation and subsequent proteasomal degradation of IκBα and IκBε (NFKBIA and NFKBIE). This allows the nuclear translocation of transcriptionally active RelA/p50 (RELA, NFKB1) or c-Rel/p50 heterodimers (REL, NFKB1).

Interactions:
- NFKB stimuli stimulates Chuk:Ikbkb {P}:Ikbkg complex
- Rela:Nfkbia:Rel:Nfkb1:Nfkbie complex modifies Rela:Nfkbia {P}:Rel:Nfkb1:Nfkbie {P} complex (stimulated by Chuk:Ikbkb {P}:Ikbkg complex)
- Rela:Nfkbia {P}:Rel:Nfkb1:Nfkbie {P} complex is converted to Nfkbia:Nfkbie complex
- Rela:Nfkbia {P}:Rel:Nfkb1:Nfkbie {P} complex is converted to Rela:Rel:Nfkb1 complex
- Nfkbia:Nfkbie complex is converted to degradation

Genes and proteins (8): Rela, Nfkbia, Rel, Nfkb1, Nfkbie, Chuk, Ikbkb, Ikbkg

Diagram labels: Nucleus
References:
- Grondona P et al. (2018) NF-κB Activation in Lymphoid Malignancies: Genetics, Signaling, and Targeted Therapy. Biomedicines. PMID 29587428